# Solute transport > channels > VIC superfamily > cyclic nucleotide-gated cation channel (CNGC)

Organism: Chara braunii
Source: MapMan bin assignment (PLAZA 5.0)

Genes assigned to this bin (8):
CNGC15, CNGC2, CNGC5a, CNGC8, CNGC5b, CBR_g38808, CNGC1, CNGC6

Identifier: 24.3.2.4
Parent bin: Solute transport > channels > VIC superfamily
